Degradation of flavonoids - Streptomyces graminofaciens
KEGG pathway sgrf00946
Organism: Streptomyces graminofaciens (Prokaryotes > Bacteria > Actinomycetota > Streptomyces)
The steps and any description are KEGG's general ones. This genome's genes are matched to them by orthology.
Class: Metabolism > Biosynthesis of other secondary metabolites

[Reactions]
- Daidzin => Daidzein. Daidzin + H2O <=> Daidzein + beta-D-Glucose (R13051, EC 3.2.1.21). Catalysed by beta-glucosidase: SGFS_098300, SGFS_017570, SGFS_021770, SGFS_024270, SGFS_103050, SGFS_038840, SGFS_040100, SGFS_043300, SGFS_080450; beta-glucosidase: SGFS_098150, SGFS_098380, SGFS_027690, SGFS_047360, SGFS_077580.
- Genistin => Genistein. Genistin + H2O <=> Genistein + beta-D-Glucose (R13052, EC 3.2.1.21). Catalysed by beta-glucosidase: SGFS_098300, SGFS_017570, SGFS_021770, SGFS_024270, SGFS_103050, SGFS_038840, SGFS_040100, SGFS_043300, SGFS_080450; beta-glucosidase: SGFS_098150, SGFS_098380, SGFS_027690, SGFS_047360, SGFS_077580.
- Rutin => Isoquercitrin. Rutin + H2O <=> Isoquercitrin + beta-L-Rhamnose (R13063, EC 3.2.1.40). Catalysed by alpha-L-rhamnosidase: SGFS_098310, SGFS_000970, SGFS_024160, SGFS_024260, SGFS_024430, SGFS_027670, SGFS_058020, SGFS_082590.
- Isoquercitrin => Quercetin. Isoquercitrin + H2O <=> Quercetin + beta-D-Glucose (R13065, EC 3.2.1.21). Catalysed by beta-glucosidase: SGFS_098300, SGFS_017570, SGFS_021770, SGFS_024270, SGFS_103050, SGFS_038840, SGFS_040100, SGFS_043300, SGFS_080450; beta-glucosidase: SGFS_098150, SGFS_098380, SGFS_027690, SGFS_047360, SGFS_077580.
- Naringin => Naringenin 7-O-beta-D-glucoside. Naringin + H2O <=> Naringenin 7-O-beta-D-glucoside + beta-L-Rhamnose (R13064, EC 3.2.1.40). Catalysed by alpha-L-rhamnosidase: SGFS_098310, SGFS_000970, SGFS_024160, SGFS_024260, SGFS_024430, SGFS_027670, SGFS_058020, SGFS_082590.
- Naringenin 7-O-beta-D-glucoside => Naringenin. Naringenin 7-O-beta-D-glucoside + H2O <=> Naringenin + beta-D-Glucose (R13081, EC 3.2.1.21). Catalysed by beta-glucosidase: SGFS_098300, SGFS_017570, SGFS_021770, SGFS_024270, SGFS_103050, SGFS_038840, SGFS_040100, SGFS_043300, SGFS_080450; beta-glucosidase: SGFS_098150, SGFS_098380, SGFS_027690, SGFS_047360, SGFS_077580.
